Glycolysis in Diaphorobacter aerolatus

Class: Carbohydrate degradation. Proteins placed by automatic annotation (unreviewed entries).

Sub-pathway: D-glyceraldehyde 3-phosphate and glycerone phosphate from D-glucose
Step 3 of 4: 6-phosphofructokinase (EC 2.7.1.11). Genes: pfkA (H9K75_18070, A0A7H0GI75)
  beta-D-fructose 6-phosphate + ATP = beta-D-fructose 1,6-bisphosphate + ADP + H(+) [RHEA:16109]
Step 4 of 4: fructose-bisphosphate aldolase (EC 4.1.2.13). Genes: H9K75_15110 (A0A7H0GGZ5)
  beta-D-fructose 1,6-bisphosphate = D-glyceraldehyde 3-phosphate + dihydroxyacetone phosphate [RHEA:14729]

Sub-pathway: D-glyceraldehyde 3-phosphate from glycerone phosphate
Step 1 of 1: triose-phosphate isomerase (EC 5.3.1.1). Genes: tpiA (H9K75_18575, A0A7H0GIE2)
  D-glyceraldehyde 3-phosphate = dihydroxyacetone phosphate [RHEA:18585]

Sub-pathway: pyruvate from D-glyceraldehyde 3-phosphate
Step 2 of 5: phosphoglycerate kinase (EC 2.7.2.3). Genes: pgk (H9K75_14480, A0A7H0GGR1)
  (2R)-3-phosphoglycerate + ATP = (2R)-3-phospho-glyceroyl phosphate + ADP [RHEA:14801]
Step 3 of 5: phosphoglycerate mutase (2,3-diphosphoglycerate-dependent) (EC 5.4.2.11); phosphoglycerate mutase (2,3-diphosphoglycerate-independent) (EC 5.4.2.12). Genes: gpmA (H9K75_17155, A0A7H0GHT7)
  (2R)-2-phosphoglycerate = (2R)-3-phosphoglycerate [RHEA:15901]
Step 4 of 5: phosphopyruvate hydratase (EC 4.2.1.11). Genes: eno (H9K75_18775, A0A7H0GIH4)
  (2R)-2-phosphoglycerate = phosphoenolpyruvate + H2O [RHEA:10164]
Step 5 of 5: pyruvate kinase (EC 2.7.1.40). Genes: pyk (H9K75_15100, A0A7H0GQJ6)
  pyruvate + ATP = phosphoenolpyruvate + ADP + H(+) [RHEA:18157]
